Organism: Rattus norvegicus (translated from human by orthology)

Regulation collected from pathway and interaction resources:
1. Prkaa1 (5'-AMP-activated protein kinase catalytic subunit alpha-1) inhibits [this gene product] [SIGNOR, Wang; PMID 11724780, 21892142]
2. Prkaca acts on [this gene product] [PhosphoSite, Reactome, iPTMnet; PMID 11698644, 23918932]
3. Prkag2 inhibits [this gene product] [SIGNOR, Wang; PMID 11724780]
4. Signalling regulators without a cited paper, each inhibits [this gene product]: A0A0G2JVK3, Prkaa2, Prkab1, Prkag1, Prkar1a, Prkar1b, Prkar2a, Prkar2b [Wang]; Castor1, Sesn2 [KEGG]
5. Signalling regulators without a cited paper, each activates [this gene product]: A0A0G2K2H2, Ptpa [Cui2007, Wang]; Ppp2r5d [Wang]
6. Signalling regulators without a cited paper, each activates (majority of sources) or inhibits [this gene product]: Prkacb [Cui2007, Reactome, Wang]
7. A6K7B1 induces transcription of [this gene product] [ExTRI, GEREDB, NTNU.Curated; PMID 20534694]
8. Foxa1 induces transcription of [this gene product] [ExTRI, GEREDB, NTNU.Curated, PAZAR, DoRothEA confidence D; PMID 20534694]
9. Pou2f1 represses transcription of [this gene product] [ExTRI, NTNU.Curated; PMID 19359385]
10. Binding partners, no direction known: A0A8I6AN49 [HINT, HPRD, Lit-BM-17; PMID 11230181, 33961781, 14742444, 20382893]

Target: Mlxipl
Identifier: A0A8I6ADP9